7,8-dihydroneopterin triphosphate biosynthesis in Candidozyma duobushaemuli

Class: Cofactor biosynthesis. Proteins placed by automatic annotation (unreviewed entries).

Other members. Genes: CXQ87_001427 (A0A2V1AJK6)
